# Biotin metabolism - Amycolatopsis mediterranei S699
KEGG pathway amn00780
Organism: Amycolatopsis mediterranei S699 (Prokaryotes > Bacteria > Actinomycetota > Amycolatopsis)
Genes are placed on KEGG's reference pathway by orthology. The organism may not use every step.
Class: Metabolism > Metabolism of cofactors and vitamins

Biotin (vitamin H or vitamin B7) is the essential cofactor of biotin-dependent carboxylases, such as pyruvate carboxylase and acetyl-CoA carboxylase. Mammals cannot synthesize biotin, while in bacteria, fungi, and plants it is synthesized from pimelate thioester through different pathways. In E. coli and many organisms, pimelate thioester is derived from malonyl-ACP. The pathway starts with the methylation to malonyl-ACP methyl ester, followed by the fatty acid chain elongation cycle to form pimeloyl-ACP methyl ester, which is then demethylated to form pimeloyl-ACP. Pimeloyl-ACP is converted to biotin through the final four steps in the biotin bicyclic ring assembly, which are conserved among biotin-producing organisms. In B. subtilis, biotin is derived from pimeloyl-ACP formed by oxidative cleavage of long-chain acyl-ACPs. Some bacteria synthesize biotin from pimeloyl-CoA derived from pimelate. Biotin is covalently attached to biotin-dependent carboxylase by biotin protein ligase, also known as holocarboxylase synthase in mammals, to form an active holocarboxylase. After degradation of the biotinylated carboxylase into biocytin, it is further degraded by biotinidase to release free biotin, which is recycled in holocarboxylase synthesis. Biotin is catabolized by beta-oxidation of the valeric acid side chain or oxidation of sulfur in the heterocyclic ring.

[Biotin biosynthesis, pimeloyl-ACP/CoA => biotin (module M00123, complete in this genome)]
1. Pimeloyl-[acyl-carrier protein] => 8-Amino-7-oxononanoate. Pimeloyl-[acyl-carrier protein] + L-Alanine <=> 8-Amino-7-oxononanoate + Acyl-carrier protein + CO2 (R10124, EC 2.3.1.47). Catalysed by 8-amino-7-oxononanoate synthase: RAM_10445.
2. New starting compound: Pimeloyl-CoA => 8-Amino-7-oxononanoate. Pimeloyl-CoA + L-Alanine <=> 8-Amino-7-oxononanoate + CoA + CO2 (R03210, EC 2.3.1.47). Catalysed by 8-amino-7-oxononanoate synthase: RAM_10445.
3. 8-Amino-7-oxononanoate => 7,8-Diaminononanoate. S-Adenosyl-L-methionine + 8-Amino-7-oxononanoate <=> S-Adenosyl-4-methylthio-2-oxobutanoate + 7,8-Diaminononanoate (R03231, EC 2.6.1.62). Catalysed by adenosylmethionine---8-amino-7-oxononanoate aminotransferase: RAM_11275.
4. 7,8-Diaminononanoate => Dethiobiotin. ATP + 7,8-Diaminononanoate + CO2 <=> ADP + Orthophosphate + Dethiobiotin (R03182, EC 6.3.3.3). Catalysed by dethiobiotin synthetase: RAM_11290.
5. Dethiobiotin => Biotin. Dethiobiotin + Sulfur donor + 2 S-Adenosyl-L-methionine + 2 e- + 2 H+ <=> Biotin + 2 L-Methionine + 2 5'-Deoxyadenosine (R01078, EC 2.8.1.6). Catalysed by biotin synthase: RAM_11295.

[Further reactions]
Malonyl-[acp] methyl ester => 3-Ketoglutaryl-[acp] methyl ester. Malonyl-[acp] methyl ester + Malonyl-[acyl-carrier protein] <=> 3-Ketoglutaryl-[acp] methyl ester + CO2 + Acyl-carrier protein (R10115, EC 2.3.1.179). Catalysed by 3-oxoacyl-[acyl-carrier-protein] synthase II: RAM_10670, RAM_20430, RAM_20610.
3-Ketoglutaryl-[acp] methyl ester => 3-Hydroxyglutaryl-[acp] methyl ester. 3-Ketoglutaryl-[acp] methyl ester + NADPH + H+ <=> 3-Hydroxyglutaryl-[acp] methyl ester + NADP+ (R10116, EC 1.1.1.100). Catalysed by 3-oxoacyl-[acyl-carrier protein] reductase: RAM_01070, RAM_06765, RAM_07280, RAM_12000, RAM_15285, RAM_15980, RAM_17655, RAM_19430, RAM_20600, RAM_27660, RAM_27680, RAM_28820, RAM_29125, RAM_38350, fabG (RAM_47355), RAM_47835.
Glutaryl-[acp] methyl ester => 3-Ketopimeloyl-[acp] methyl ester. Glutaryl-[acp] methyl ester + Malonyl-[acyl-carrier protein] <=> 3-Ketopimeloyl-[acp] methyl ester + CO2 + Acyl-carrier protein (R10119, EC 2.3.1.179). Catalysed by 3-oxoacyl-[acyl-carrier-protein] synthase II: RAM_10670, RAM_20430, RAM_20610.
3-Ketopimeloyl-[acp] methyl ester => 3-Hydroxypimeloyl-[acp] methyl ester. 3-Ketopimeloyl-[acp] methyl ester + NADPH + H+ <=> 3-Hydroxypimeloyl-[acp] methyl ester + NADP+ (R10120, EC 1.1.1.100). Catalysed by 3-oxoacyl-[acyl-carrier protein] reductase: RAM_01070, RAM_06765, RAM_07280, RAM_12000, RAM_15285, RAM_15980, RAM_17655, RAM_19430, RAM_20600, RAM_27660, RAM_27680, RAM_28820, RAM_29125, RAM_38350, fabG, RAM_47835.
8-Amino-7-(carboxyamino)nonanoate => Dethiobiotin. 8-Amino-7-(carboxyamino)nonanoate + ATP <=> Dethiobiotin + ADP + Orthophosphate (R12934, EC 6.3.3.3). Catalysed by dethiobiotin synthetase: RAM_11290.
Biotin => Biotinyl-5'-AMP. ATP + Biotin <=> Diphosphate + Biotinyl-5'-AMP (R01074, EC 6.3.4.15). Catalysed by BirA family transcriptional regulator, biotin operon repressor / biotin---[acetyl-CoA-carboxylase] ligase: RAM_04955.
Biotinyl-5'-AMP => Holo-[carboxylase]. Biotinyl-5'-AMP + Apo-[carboxylase] <=> AMP + Holo-[carboxylase] (R05145, EC 6.3.4.15). Catalysed by BirA family transcriptional regulator, biotin operon repressor / biotin---[acetyl-CoA-carboxylase] ligase: RAM_04955.

[Compounds on the reference map, across all species]
L-Lysine; Urea; Biotin; 7,8-Diaminononanoate; Pimeloyl-CoA; 8-Amino-7-oxononanoate; Malonyl-[acyl-carrier protein]; Biotinyl-CoA; Dethiobiotin; Pimelate; Biocytin; Biotinyl-5'-AMP; Holo-[carboxylase]; Malonyl-[acp] methyl ester; Pimeloyl-[acyl-carrier protein]; Pimeloyl-[acyl-carrier protein] methyl ester; 3-Ketoglutaryl-[acp] methyl ester; 3-Hydroxyglutaryl-[acp] methyl ester; Enoylglutaryl-[acp] methyl ester; Glutaryl-[acp] methyl ester; 3-Ketopimeloyl-[acp] methyl ester; 3-Hydroxypimeloyl-[acp] methyl ester; Enoylpimeloyl-[acp] methyl ester; Bisnorbiotin; Tetranorbiotin; Biotin sulfoxide; Biotin sulfone; Long-chain acyl-[acyl-carrier protein]; 8-Amino-7-(carboxyamino)nonanoate

[Modules complete in this genome]
Biotin biosynthesis, pimeloyl-ACP/CoA => biotin (M00123)

[Related pathways]
Fatty acid biosynthesis; Lysine degradation
